Organism: Brassica rapa
Source: PlantRegMap

Genes with the motif in their promoter (673):
LOC103827554, LOC103827652, LOC103827943, LOC103827978, LOC103828143, LOC103828188, LOC103828213, LOC103828378, LOC103828409, LOC103828520, LOC103828596, LOC103828720, LOC103828741, LOC103828846, LOC103828894, LOC103828915, LOC103828957, LOC103828965, LOC103828966, LOC103829064, LOC103829125, LOC103829154, LOC103829212, LOC103829224, LOC103829287,
LOC103829304, LOC103829353, LOC103829466, LOC103829705, LOC103829770, LOC103829908, LOC103830004, LOC103830014, LOC103830016, LOC103830047, LOC103830168, LOC103830269, LOC103830331, LOC103830338, LOC103830467, LOC103830473, LOC103830484, LOC103830492, LOC103830513, LOC103830556, LOC103830712, LOC103830851, LOC103830913, LOC103830931, LOC103831014,
LOC103831300, LOC103831443, LOC103831460, LOC103831687, LOC103831709, LOC103831710, LOC103831959, LOC103832096, LOC103832155, LOC103832198, LOC103832274, LOC103832431, LOC103832469, LOC103832474, LOC103832493, LOC103832511, LOC103832523, LOC103832578, LOC103832585, LOC103832608, LOC103832711, LOC103832733, LOC103832846, LOC103832931, LOC103832970,
LOC103833072, LOC103833114, LOC103833347, LOC103833351, LOC103833373, LOC103833419, LOC103833453, LOC103833463, LOC103833485, LOC103833502, LOC103833526, LOC103833563, LOC103833599, LOC103833605, LOC103833661, LOC103833713, LOC103833782, LOC103833858, LOC103833885, LOC103833996, LOC103834056, LOC103834099, LOC103834199, LOC103834203, LOC103834209,
LOC103834226, LOC103834285, LOC103834288, LOC103834352, LOC103834632, LOC103834663, LOC103834844, LOC103834851, LOC103834868, LOC103834869, LOC103834900, LOC103835094, LOC103835256, LOC103835435, LOC103835492, LOC103835493, LOC103835609, LOC103835682, LOC103835698, LOC103835699, LOC103835710, LOC103835752, LOC103835768, LOC103835879, LOC103835932,
LOC103835973, LOC103836084, LOC103836113, LOC103836169, LOC103836276, LOC103836294, LOC103836363, LOC103836371, LOC103836458, LOC103836493, LOC103836495, LOC103836647, LOC103836652, LOC103836668, LOC103836808, LOC103836908, LOC103836917, LOC103837188, LOC103837256, LOC103837261, LOC103837430, LOC103837488, LOC103837514, LOC103837541, LOC103837735,
LOC103837753, LOC103837756, LOC103837769, LOC103837831, LOC103837895, LOC103838139, LOC103838140, LOC103838204, LOC103838217, LOC103838223, LOC103838258, LOC103838270, LOC103838343, LOC103838357, LOC103838365, LOC103838372, LOC103838377, LOC103838591, LOC103838627, LOC103838733, LOC103838910, LOC103838934, LOC103839066, LOC103839116, LOC103839247,
LOC103839254, LOC103839365, LOC103839417, LOC103839479, LOC103839505, LOC103839531, LOC103839550, LOC103839557, LOC103839606, LOC103839613, LOC103839652, LOC103839684, LOC103839685, LOC103839747, LOC103839753, LOC103839885, LOC103839938, LOC103840095, LOC103840265, LOC103840274, LOC103840308, LOC103840316, LOC103840344, LOC103840471, LOC103840536,
LOC103840627, LOC103840792, LOC103840833, LOC103840878, LOC103840916, LOC103841289, LOC103841298, LOC103841349, LOC103841435, LOC103841645, LOC103841669, LOC103841675, LOC103841725, LOC103841800, LOC103841830, LOC103841873, LOC103841924, LOC103841950, LOC103842017, LOC103842023, LOC103842070, LOC103842115, LOC103842165, LOC103842183, LOC103842305,
LOC103842328, LOC103842335, LOC103842355, LOC103842358, LOC103842628, LOC103842720, LOC103842769, LOC103842787, LOC103842815, LOC103843113, LOC103843367, LOC103843372, LOC103843440, LOC103843451, LOC103843576, LOC103843718, LOC103843743, LOC103843869, LOC103843990, LOC103843996, LOC103844016, LOC103844018, LOC103844020, LOC103844039, LOC103844293,
LOC103844333, LOC103844417, LOC103844421, LOC103844445, LOC103844472, LOC103844495, LOC103844568, LOC103844569, LOC103844730, LOC103844867, LOC103844868, LOC103844872, LOC103844885, LOC103844891, LOC103844932, LOC103845018, LOC103845075, LOC103845297, LOC103845375, LOC103845524, LOC103845539, LOC103845558, LOC103845749, LOC103845766, LOC103845978,
LOC103846039, LOC103846040, LOC103846058, LOC103846303, LOC103846354, LOC103846381, LOC103846385, LOC103846416, LOC103846477, LOC103846564, LOC103846719, LOC103846735, LOC103846785, LOC103846945, LOC103846962, LOC103847131, LOC103847209, LOC103847236, LOC103847291, LOC103847342, LOC103847406, LOC103847439, LOC103847581, LOC103847658, LOC103847662,
LOC103847722, LOC103847733, LOC103847740, LOC103847870, LOC103847931, LOC103848083, LOC103848173, LOC103848268, LOC103848273, LOC103848279, LOC103848293, LOC103848613, LOC103848711, LOC103848729, LOC103848802, LOC103848863, LOC103848873, LOC103848970, LOC103848971, LOC103849023, LOC103849155, LOC103849224, LOC103849273, LOC103849434, LOC103849442,
LOC103849459, LOC103849544, LOC103849658, LOC103849718, LOC103849799, LOC103849935, LOC103850026, LOC103850043, LOC103850132, LOC103850178, LOC103850183, LOC103850195, LOC103850532, LOC103850590, LOC103850610, LOC103850612, LOC103850700, LOC103850702, LOC103850728, LOC103850793, LOC103850839, LOC103850938, LOC103851014, LOC103851018, LOC103851056,
LOC103851093, LOC103851225, LOC103851257, LOC103851349, LOC103851363, LOC103851364, LOC103851530, LOC103851575, LOC103851627, LOC103851667, LOC103851685, LOC103851690, LOC103851732, LOC103851749, LOC103851754, LOC103851786, LOC103851799, LOC103852028, LOC103852282, LOC103852326, LOC103852488, LOC103852577, LOC103852624, LOC103852687, LOC103852688,
LOC103852790, LOC103852879, LOC103852977, LOC103853065, LOC103853334, LOC103853336, LOC103853368, LOC103853401, LOC103853414, LOC103853439, LOC103853440, LOC103853611, LOC103853860, LOC103853937, LOC103854054, LOC103854125, LOC103854275, LOC103854279, LOC103854349, LOC103854582, LOC103854632, LOC103854667, LOC103854817, LOC103854912, LOC103854979,
LOC103855044, LOC103855113, LOC103855399, LOC103855486, LOC103855487, LOC103855631, LOC103855632, LOC103855686, LOC103855747, LOC103855801, LOC103855873, LOC103856052, LOC103856068, LOC103856093, LOC103856097, LOC103856098, LOC103856101, LOC103856147, LOC103856162, LOC103856168, LOC103856180, LOC103856212, LOC103856412, LOC103856661, LOC103856741,
LOC103856859, LOC103856860, LOC103857387, LOC103857624, LOC103857798, LOC103857858, LOC103857957, LOC103858115, LOC103858246, LOC103858290, LOC103858357, LOC103858452, LOC103858471, LOC103858533, LOC103858545, LOC103858559, LOC103858843, LOC103858846, LOC103859196, LOC103859208, LOC103859233, LOC103859320, LOC103859323, LOC103859451, LOC103859490,
LOC103859596, LOC103859719, LOC103859766, LOC103859871, LOC103859916, LOC103859959, LOC103860136, LOC103860327, LOC103860362, LOC103860395, LOC103860460, LOC103860885, LOC103861040, LOC103861055, LOC103861311, LOC103861386, LOC103861492, LOC103861537, LOC103861538, LOC103861607, LOC103861635, LOC103861747, LOC103861764, LOC103861824, LOC103861995,
LOC103862030, LOC103862076, LOC103862096, LOC103862118, LOC103862133, LOC103862225, LOC103862299, LOC103862348, LOC103862435, LOC103862452, LOC103862504, LOC103862515, LOC103862666, LOC103862713, LOC103862828, LOC103862834, LOC103862845, LOC103862909, LOC103862926, LOC103863037, LOC103863070, LOC103863113, LOC103863114, LOC103863234, LOC103863238,
LOC103863386, LOC103863405, LOC103863420, LOC103863506, LOC103863569, LOC103863627, LOC103863757, LOC103863831, LOC103863866, LOC103863907, LOC103864056, LOC103864057, LOC103864094, LOC103864241, LOC103864312, LOC103864329, LOC103864383, LOC103864548, LOC103864555, LOC103864899, LOC103865028, LOC103865191, LOC103865224, LOC103865295, LOC103865371,
LOC103865372, LOC103865429, LOC103865456, LOC103865548, LOC103865634, LOC103865664, LOC103865719, LOC103865747, LOC103865825, LOC103865968, LOC103866004, LOC103866119, LOC103866373, LOC103866474, LOC103866710, LOC103866835, LOC103866851, LOC103866875, LOC103866915, LOC103866935, LOC103867037, LOC103867091, LOC103867277, LOC103867332, LOC103867456,
LOC103867495, LOC103867550, LOC103867616, LOC103867643, LOC103867644, LOC103867658, LOC103867715, LOC103867724, LOC103867725, LOC103867741, LOC103867751, LOC103867759, LOC103867835, LOC103867844, LOC103867887, LOC103867982, LOC103868061, LOC103868082, LOC103868121, LOC103868260, LOC103868263, LOC103868272, LOC103868476, LOC103868751, LOC103868759,
LOC103868803, LOC103868827, LOC103868915, LOC103868925, LOC103868934, LOC103868945, LOC103869017, LOC103869103, LOC103869285, LOC103869325, LOC103869391, LOC103869393, LOC103869416, LOC103869450, LOC103869541, LOC103869576, LOC103869730, LOC103869807, LOC103869815, LOC103869816, LOC103869941, LOC103869974, LOC103869975, LOC103870009, LOC103870317,
LOC103870539, LOC103870569, LOC103870586, LOC103870644, LOC103870653, LOC103871038, LOC103871045, LOC103871169, LOC103871240, LOC103871314, LOC103871489, LOC103871660, LOC103871729, LOC103871798, LOC103871861, LOC103871901, LOC103871902, LOC103872057, LOC103872078, LOC103872173, LOC103872255, LOC103872567, LOC103872648, LOC103872765, LOC103872766,
LOC103872920, LOC103873089, LOC103873284, LOC103873294, LOC103873295, LOC103873347, LOC103873377, LOC103873379, LOC103873440, LOC103873504, LOC103873584, LOC103873610, LOC103873645, LOC103873648, LOC103873694, LOC103873700, LOC103873949, LOC103874056, LOC103874119, LOC103874129, LOC103874130, LOC103874197, LOC103874417, LOC103874512, LOC103874588,
LOC103874614, LOC103874677, LOC103874913, LOC103874942, LOC103874980, LOC103875018, LOC103875152, LOC103875209, LOC103875227, LOC103875249, LOC103875421, LOC103875436, MIR160A, TRNAA-CGC, TRNAE-CUC, TRNAF-GAA, TRNAI-AAU, TRNAL-AAG, TRNAL-CAA, TRNAL-CAG, TRNAM-CAU, TRNAN-GUU, TRNAQ-CUG

Regulon: LOC103853342 targets
